Acetyl-CoA biosynthesis in Corynebacterium phoceense

Class: Metabolic intermediate biosynthesis. Proteins placed by automatic annotation (unreviewed entries).

Sub-pathway: acetyl-CoA from acetate
Step 1 of 2: acetate kinase (EC 2.7.2.1). Genes: ackA (EJK80_12745, A0A540R3U6)
  acetate + ATP = acetyl phosphate + ADP [RHEA:11352]
